Peptidoglycan biosynthesis in Heliobacterium mobile

Class: Cell wall biogenesis. Proteins placed by automatic annotation (unreviewed entries).

Member: D-alanine--D-alanine ligase (EC 6.3.2.4). Genes: ddl (GJ688_02965, A0A6I3SGJ1)
  2 D-alanine + ATP = D-alanyl-D-alanine + ADP + phosphate + H(+) [RHEA:11224]
Member: UDP-N-acetylmuramate dehydrogenase (EC 1.3.1.98). Genes: murB (GJ688_01035, A0A6I3SBB0)
  UDP-N-acetyl-alpha-D-muramate + NADP(+) = UDP-N-acetyl-3-O-(1-carboxyvinyl)-alpha-D-glucosamine + NADPH + H(+) [RHEA:12248]
Member: glutamate racemase (EC 5.1.1.3). Genes: murI (GJ688_06670, A0A6I3SID3)
  L-glutamate = D-glutamate [RHEA:12813]
Member: UDP-N-acetylmuramoyl-L-alanine--D-glutamate ligase (EC 6.3.2.9). Genes: murD (GJ688_01015, A0A6I3SB73)
  UDP-N-acetyl-alpha-D-muramoyl-L-alanine + D-glutamate + ATP = UDP-N-acetyl-alpha-D-muramoyl-L-alanyl-D-glutamate + ADP + phosphate + H(+) [RHEA:16429]
Member: UDP-N-acetylglucosamine 1-carboxyvinyltransferase (EC 2.5.1.7). Genes: murA (GJ688_01040, A0A6I3SBR5), murA (GJ688_11425, A0A6I3SMK6), murA (GJ688_16920, A0A6I3SQD2)
  phosphoenolpyruvate + UDP-N-acetyl-alpha-D-glucosamine = UDP-N-acetyl-3-O-(1-carboxyvinyl)-alpha-D-glucosamine + phosphate [RHEA:18681]
Member: UDP-N-acetylmuramate--L-alanine ligase (EC 6.3.2.8). Genes: murC (GJ688_01030, A0A6I3SGB4)
  UDP-N-acetyl-alpha-D-muramate + L-alanine + ATP = UDP-N-acetyl-alpha-D-muramoyl-L-alanine + ADP + phosphate + H(+) [RHEA:23372]
Member: UDP-N-acetylmuramoyl-L-alanyl-D-glutamate--2,6-diaminopimelate ligase (EC 6.3.2.13). Genes: murE (GJ688_01000, A0A6I3SD86)
  UDP-N-acetyl-alpha-D-muramoyl-L-alanyl-D-glutamate + meso-2,6-diaminopimelate + ATP = UDP-N-acetyl-alpha-D-muramoyl-L-alanyl-gamma-D-glutamyl-meso-2,6-diaminopimelate + ADP + phosphate + H(+) [RHEA:23676]
Member: peptidoglycan glycosyltransferase (EC 2.4.99.28). Genes: GJ688_00245 (A0A6I3SD29), rodA (GJ688_03480, A0A6I3SGS1), GJ688_17060 (A0A6I3SNR3), GJ688_17395 (A0A6I3SNU9)
  [GlcNAc-(1->4)-Mur2Ac(oyl-L-Ala-gamma-D-Glu-L-Lys-D-Ala-D-Ala)](n)-di-trans,octa-cis-undecaprenyl diphosphate + beta-D-GlcNAc-(1->4)-Mur2Ac(oyl-L-Ala-gamma-D-Glu-L-Lys-D-Ala-D-Ala)-di-trans,octa-cis-undecaprenyl diphosphate = [GlcNAc-(1->4)-Mur2Ac(oyl-L-Ala-gamma-D-Glu-L-Lys-D-Ala-D-Ala)](n+1)-di-trans,octa-cis-undecaprenyl diphosphate + di-trans,octa-cis-undecaprenyl diphosphate + H(+) [RHEA:23708]
Member: UDP-N-acetylmuramoyl-tripeptide--D-alanyl-D-alanine ligase (EC 6.3.2.10). Genes: murF (GJ688_01005, A0A6I3SFG5)
  D-alanyl-D-alanine + UDP-N-acetyl-alpha-D-muramoyl-L-alanyl-gamma-D-glutamyl-meso-2,6-diaminopimelate + ATP = UDP-N-acetyl-alpha-D-muramoyl-L-alanyl-gamma-D-glutamyl-meso-2,6-diaminopimeloyl-D-alanyl-D-alanine + ADP + phosphate + H(+) [RHEA:28374]
Member: phospho-N-acetylmuramoyl-pentapeptide-transferase (EC 2.7.8.13). Genes: mraY (GJ688_01010, A0A6I3SAZ1)
  UDP-N-acetyl-alpha-D-muramoyl-L-alanyl-gamma-D-glutamyl-meso-2,6-diaminopimeloyl-D-alanyl-D-alanine + di-trans,octa-cis-undecaprenyl phosphate = di-trans,octa-cis-undecaprenyl diphospho-N-acetyl-alpha-D-muramoyl-L-alanyl-D-glutamyl-meso-2,6-diaminopimeloyl-D-alanyl-D-alanine + UMP [RHEA:28386]
Member: lipid II isoglutaminyl synthase (glutamine-hydrolyzing) (EC 6.3.5.13); glutaminase (EC 3.5.1.2). Genes: gatD (GJ688_05695, Q9ZGG8)
  beta-D-GlcNAc-(1->4)-Mur2Ac(oyl-L-Ala-gamma-D-Glu-L-Lys-D-Ala-D-Ala)-di-trans,octa-cis-undecaprenyl diphosphate + L-glutamine + ATP + H2O = beta-D-GlcNAc-(1->4)-Mur2Ac(oyl-L-Ala-D-isoglutaminyl-L-Lys-D-Ala-D-Ala)-di-trans,octa-cis-undecaprenyl diphosphate + L-glutamate + ADP + phosphate + H(+) [RHEA:57928]
  L-glutamine + H2O = L-glutamate + NH4(+) [RHEA:15889]
Member: lipid II isoglutaminyl synthase (glutamine-hydrolyzing) (EC 6.3.5.13). Genes: murC (Q9ZGG7), murT (GJ688_05700, A0A6I3SI05)
  beta-D-GlcNAc-(1->4)-Mur2Ac(oyl-L-Ala-gamma-D-Glu-L-Lys-D-Ala-D-Ala)-di-trans,octa-cis-undecaprenyl diphosphate + L-glutamine + ATP + H2O = beta-D-GlcNAc-(1->4)-Mur2Ac(oyl-L-Ala-D-isoglutaminyl-L-Lys-D-Ala-D-Ala)-di-trans,octa-cis-undecaprenyl diphosphate + L-glutamate + ADP + phosphate + H(+) [RHEA:57928]
  beta-D-GlcNAc-(1->4)-Mur2Ac(oyl-L-Ala-gamma-D-O-P-Glu-L-Lys-D-Ala-D-Ala)-di-trans,octa-cis-undecaprenyl diphosphate + NH4(+) = beta-D-GlcNAc-(1->4)-Mur2Ac(oyl-L-Ala-D-isoglutaminyl-L-Lys-D-Ala-D-Ala)-di-trans,octa-cis-undecaprenyl diphosphate + phosphate + H(+) [RHEA:57932]
  beta-D-GlcNAc-(1->4)-Mur2Ac(oyl-L-Ala-gamma-D-Glu-L-Lys-D-Ala-D-Ala)-di-trans,octa-cis-undecaprenyl diphosphate + ATP = beta-D-GlcNAc-(1->4)-Mur2Ac(oyl-L-Ala-gamma-D-O-P-Glu-L-Lys-D-Ala-D-Ala)-di-trans,octa-cis-undecaprenyl diphosphate + ADP [RHEA:59488]
Other members. Genes: amj (GJ688_02710, A0A6I3SG73), GJ688_06280 (A0A6I3SI73), GJ688_09955 (A0A6I3SK56), murJ (GJ688_13085, A0A6I3SLS9), murJ (GJ688_14230, A0A6I3SMC1), GJ688_17520 (A0A6I3SNX1), GJ688_18445 (A0A6I3SRA3)
